Terpenoid biosynthesis in Cryoendolithus antarcticus

Class: Secondary metabolite biosynthesis. Proteins placed by automatic annotation (unreviewed entries).

Member: 4-hydroxybenzoate polyprenyltransferase (EC 2.5.1.39). Genes: B0A48_11274 (A0A1V8SVB3), B0A48_09053 (A0A1V8T1K1)
  an all-trans-polyprenyl diphosphate + 4-hydroxybenzoate = a 4-hydroxy-3-(all-trans-polyprenyl)benzoate + diphosphate [RHEA:44504]
